L-valine biosynthesis in Weissella viridescens

Class: Amino-acid biosynthesis. Proteins placed by automatic annotation (unreviewed entries).

Sub-pathway: L-valine from pyruvate
Step 4 of 4: branched-chain-amino-acid transaminase (EC 2.6.1.42). Genes: IV50_GL001489 (A0A0R2GYH8)
  L-valine + 2-oxoglutarate = 3-methyl-2-oxobutanoate + L-glutamate [RHEA:24813]
  L-leucine + 2-oxoglutarate = 4-methyl-2-oxopentanoate + L-glutamate [RHEA:18321]
  L-isoleucine + 2-oxoglutarate = (S)-3-methyl-2-oxopentanoate + L-glutamate [RHEA:24801]
